DNA replication in Pseudoalteromonas espejiana

Class: Genetic information processing. Proteins placed by automatic annotation (unreviewed entries).

Member: ribonucleoside-diphosphate reductase (EC 1.17.4.1). Genes: PES01_31620 (A0A510Y0W2)
  a 2'-deoxyribonucleoside 5'-diphosphate + [thioredoxin]-disulfide + H2O = a ribonucleoside 5'-diphosphate + [thioredoxin]-dithiol [RHEA:23252]
Other members. Genes: PES01_31630 (A0A510XZ84)
